# Protein processing in endoplasmic reticulum - Lepisosteus oculatus (spotted gar)
KEGG pathway loc04141
Organism: Lepisosteus oculatus (spotted gar) (Eukaryotes > Animals > Fishes > other Actinopterygii)
Projected from a reference pathway through KEGG orthologs, so not all of it need apply to this organism.
Class: Genetic Information Processing > Folding, sorting and degradation

Interactions and regulation (reference wiring, genes placed by orthology):
- Key: -> activation, -| inhibition, => induced expression, =| repressed expression, --- binding, -+- dissociation, ..> indirect effect, -/- lost interaction, ... state change.
- sec13/sec31a/sec31b --- sec23a group (sec23a, sec23b, sec24c, sec24d, sec24a, sec24b, 102686392 [SEC24]); sar1b/sar1a
- preb -> sar1b/sar1a
- ero1a/ero1b -> p4hb group (p4hb, pdia4, pdia6, txndc5)
- bcap31 --- the complex of ssr1 group (ssr1, ssr2, ssr3, ssr4, 102696345 [SSR1]) + sec61a2 group (sec61a2, sec61a1a, sec61b, sec61g)
- ubxn4 group (ubxn4, ubxn2a, ubxn6, ubxn8, nsfl1c) --- vcp/102686545 [VCP]
- nploc4 --- vcp/102686545 [VCP]; ufd1l
- eif2ak3 phosphorylates eif2s1
- eif2ak3 -> nfe2l2a
- eif2s1 -> atf4a/102690285 [ATF4]
- atf4a/102690285 [ATF4] -> ddit3
- ddit3 -| bcl2
- nfe2l2a -> ddit3
- wfs1b -| atf6
- atf6 -> ddit3
- ern1 -> traf2b/102695888 [TRAF2]/107079892 [TRAF2]; xbp1
- traf2b/102695888 [TRAF2]/107079892 [TRAF2] -> map3k5/si:ch211-1i11.3
- map3k5/si:ch211-1i11.3 -> map2k7
- map2k7 -> mapk10/mapk9/mapk8a
- xbp1 -> ddit3
- bcl2 -| bak1/zgc:153993
- bak1/zgc:153993 -> capn8 group (capn8, capn2l, 102683266 [CAPN1], 102686084 [CAPN2])

Genes:
- ost4 (102693193): dolichyl-diphosphooligosaccharide---protein glycosyltransferase subunit 4 [K00730]
- mogs (102696758): mannosyl-oligosaccharide glucosidase [K01228; EC 3.2.1.106]
- man1a2 (102686981): mannosyl-oligosaccharide 1,2-alpha-mannosidase IB [K01230; EC 3.2.1.113]
- man1c1 (102687632): mannosyl-oligosaccharide 1,2-alpha-mannosidase IC [K01230; EC 3.2.1.113]
- man1a1 (102698874): mannosyl-oligosaccharide 1,2-alpha-mannosidase IA isoform X1 [K01230; EC 3.2.1.113]
- 102683266: calpain-1 catalytic subunit-like isoform X1 [K01367; EC 3.4.22.52]
- ngly1 (102691492): peptide-N(4)-(N-acetyl-beta- glucosaminyl)asparagine amidase isoform X1 [K01456; EC 3.5.1.52]
- zgc:153993 (102689963): apoptosis regulator BAX [K02159]
- bcl2 (102684940): apoptosis regulator Bcl-2 [K02161]
- skp1 (102694012): S-phase kinase-associated protein 1 [K03094]
- traf2b (102693526): TNF receptor-associated factor 2 [K03173; EC 2.3.2.27]
- 102695888: TNF receptor-associated factor 2-like isoform X2 [K03173; EC 2.3.2.27]
- 107079892: TNF receptor-associated factor 1-like isoform X1 [K03173; EC 2.3.2.27]
- eif2s1 (102689266): eukaryotic translation initiation factor 2 subunit 1 [K03237]
- hspa8 (102687525): heat shock cognate 70 kDa protein [K03283]
- 102687718: heat shock 70 kDa protein-like [K03283]
- hsc70 (102692983): heat shock cognate 71 kDa protein-like [K03283]
- 102695690: heat shock 70 kDa protein isoform X2 [K03283]
- cul1b (102692217): cullin-1 isoform X1 [K03347]
- capn8 (102683469): calpain-2 catalytic subunit-like isoform X2 [K03853; EC 3.4.22.53]
- 102686084: calpain-2 catalytic subunit-like [K03853; EC 3.4.22.53]
- capn2l (102686287): calpain-2 catalytic subunit-like [K03853; EC 3.4.22.53]
- hsp90aa1.2 (102693534): heat shock protein HSP 90-alpha [K04079]
- hsp90aa1.1 (102697884): heat shock protein HSP 90-alpha isoform X3 [K04079]
- hsp90ab1 (102698061): heat shock protein HSP 90-beta [K04079]
- atf4a (102686890): cyclic AMP-dependent transcription factor ATF-4 [K04374]
- 102690285: cyclic AMP-dependent transcription factor ATF-4 [K04374]
- si:ch211-1i11.3 (102692342): mitogen-activated protein kinase kinase kinase 6 isoform X1 [K04426; EC 2.7.11.25]
- map3k5 (102695902): mitogen-activated protein kinase kinase kinase 5 isoform X1 [K04426; EC 2.7.11.25]
- map2k7 (102697033): dual specificity mitogen-activated protein kinase kinase 7 isoform X3 [K04431; EC 2.7.12.2]
- mapk10 (102687878): mitogen-activated protein kinase 10 isoform X4 [K04440; EC 2.7.11.24]
- mapk9 (102691138): mitogen-activated protein kinase 9 isoform X4 [K04440; EC 2.7.11.24]
- mapk8a (102692400): mitogen-activated protein kinase 8 isoform X1 [K04440; EC 2.7.11.24]
- ddit3 (102684056): DNA damage-inducible transcript 3 protein [K04452]
- ubqln1 (102682891): ubiquilin-1 isoform X1 [K04523]
- ubqln4 (102698379): ubiquilin-4 [K04523]
- ube2j2 (102690164): ubiquitin-conjugating enzyme E2 J2 [K04554; EC 2.3.2.23]
- ube2g2 (102694888): ubiquitin-conjugating enzyme E2 G2 [K04555; EC 2.3.2.23]
- prkn (102693248): E3 ubiquitin-protein ligase parkin isoform X2 [K04556; EC 2.3.2.31]
- ssr4 (102682617): translocon-associated protein subunit delta [K04571]
- ganabb (102682409): neutral alpha-glucosidase AB [K05546; EC 3.2.1.207]
- nfe2l2a (102684664): nuclear factor erythroid 2-related factor 2 isoform X1 [K05638]
- ube2d3 (102684060): ubiquitin-conjugating enzyme E2 D3 isoform X1 [K06689; EC 2.3.2.23]
- ube2d1b (102684522): ubiquitin-conjugating enzyme E2 D1 [K06689; EC 2.3.2.23]
- ube2d4 (102691779): ubiquitin-conjugating enzyme E2 D4 isoform X1 [K06689; EC 2.3.2.23]
- ube2d2 (102693088): ubiquitin-conjugating enzyme E2 D2 [K06689; EC 2.3.2.23]
- stt3b (102682324): dolichyl-diphosphooligosaccharide--protein glycosyltransferase subunit STT3B [K07151; EC 2.4.99.18]
- stt3a (102692788): LOW QUALITY PROTEIN: dolichyl-diphosphooligosaccharide--protein glycosyltransferase subunit STT3A [K07151; EC 2.4.99.18]
- sec61g (107078307): protein transport protein Sec61 subunit gamma [K07342]
- mbtps2 (102697603): membrane-bound transcription factor site-2 protease isoform X1 [K07765; EC 3.4.24.85]
- sar1b (102693217): GTP-binding protein SAR1b [K07953; EC 3.6.5.-]
- sar1a (102697288): GTP-binding protein SAR1a [K07953; EC 3.6.5.-]
- 102690812: calnexin-like [K08054]
- canx (102698827): calnexin isoform X1 [K08054]
- 102689023: protein disulfide-isomerase A3-like [K08056; EC 5.3.4.1]
- pdia3 (102697539): protein disulfide-isomerase A3 [K08056; EC 5.3.4.1]
- calr (102684739): calreticulin [K08057]
- calr3a (102695811): calreticulin [K08057]
- prkcsh (102686750): protein kinase C substrate 80K-H [K08288]
- 102688851: protein kinase C substrate 80K-H [K08288]
- mbtps1 (102686177): membrane-bound transcription factor site-1 protease isoform X2 [K08653; EC 3.4.21.112]
- ern1 (102687168): serine/threonine-protein kinase/endoribonuclease IRE1 isoform X1 [K08852; EC 2.7.11.1, 3.1.26.-]
- eif2ak3 (102689314): eukaryotic translation initiation factor 2-alpha kinase 3 isoform X1 [K08860; EC 2.7.11.1]
- xbp1 (102698044): LOW QUALITY PROTEIN: X-box-binding protein 1 [K09027]
- atf6 (102690213): cyclic AMP-dependent transcription factor ATF-6 alpha [K09054]
- sec61b (102690425): protein transport protein Sec61 subunit beta [K09481]
- hspa4l (102683856): heat shock protein 110kDa [K09485]
- hsph1 (102691519): heat shock protein 110kDa [K09485]
- hyou1 (102688546): hypoxia up-regulated 1 [K09486]
- hsp90b1 (102682439): endoplasmin isoform X1 [K09487]
- hspa5 (102683006): 78 kDa glucose-regulated protein [K09490; EC 5.6.1.10]
- dnaja1 (102690123): dnaJ homolog subfamily A member 1 isoform X1 [K09502]
- dnaja2a (102697776): dnaJ homolog subfamily A member 2 [K09503]
- dnajb1 (102690334): DnaJ homolog subfamily B member 1 [K09507]
- dnajb2 (102696466): DnaJ homolog subfamily B member 2 [K09508]
- dnajb11 (102683536): DnaJ homolog subfamily B member 11 [K09517]
- dnajb12a (102698407): DnaJ homolog subfamily B member 12 [K09518]
- dnajc1 (102689533): DnaJ homolog subfamily C member 1 [K09521]
- dnajc3a (102682256): DnaJ homolog subfamily C member 3 [K09523]
- dnajc3b (102683785): DnaJ homolog subfamily C member 3 [K09523]
- dnajc5aa (102699249): dnaJ homolog subfamily C member 5 [K09525]
- dnajc10 (102683463): dnaJ homolog subfamily C member 10 [K09530; EC 1.8.4.-]
- sec63 (102688425): translocation protein SEC63 [K09540]
- cryaa (102691439): crystallin, alpha A [K09541]
- cryabb (102689150): crystallin, alpha B [K09542]
- bag1 (102691886): BAG family molecular chaperone regulator 1 [K09555]
- bag2 (102688326): BCL2-associated athanogene 2 [K09556]
- stub1 (102697960): E3 ubiquitin-protein ligase CHIP [K09561; EC 2.3.2.27]
- p4hb (102692023): protein disulfide-isomerase [K09580; EC 5.3.4.1]
- pdia4 (102691145): protein disulfide-isomerase A4 [K09582; EC 5.3.4.1]
- pdia6 (102693194): protein disulfide-isomerase A6 [K09584; EC 5.3.4.1]
- lman1 (102687000): protein ERGIC-53 isoform X1 [K10080]
- lman2 (102685046): vesicular integral-membrane protein VIP36 isoform X1 [K10082]
- edem1 (102694007): ER degradation enhancer, mannosidase alpha-like 1 [K10084]
- edem2 (102683884): ER degradation enhancer, mannosidase alpha-like 2 [K10085]
- edem3 (102690420): ER degradation enhancer, mannosidase alpha-like 3 [K10086]
- 102691841: ER degradation enhancer, mannosidase alpha-like 3 [K10086]
- os9 (102682226): protein OS-9 [K10088]
- fbxo2 (102698989): F-box only protein 2-like [K10099]
- fbxo6 (102699183): F-box only protein 6 [K10100]
- ube2g1a (102692242): ubiquitin-conjugating enzyme E2 G1 [K10575; EC 2.3.2.23]
- ube2g1b (102698781): ubiquitin-conjugating enzyme E2 G1-like isoform X2 [K10575; EC 2.3.2.23]
- ube2j1 (102689710): ubiquitin-conjugating enzyme E2 J1 [K10578; EC 2.3.2.23]
- ube4b (102690510): ubiquitin conjugation factor E4 B isoform X2 [K10597; EC 2.3.2.27]
- syvn1 (102685422): E3 ubiquitin-protein ligase synoviolin [K10601; EC 2.3.2.27]
- amfrb (102687391): E3 ubiquitin-protein ligase AMFR [K10636; EC 2.3.2.36]
- marchf6 (102698291): E3 ubiquitin-protein ligase MARCH6 isoform X1 [K10661; EC 2.3.2.27]
- rnf185 (102689431): E3 ubiquitin-protein ligase RNF185 [K10666; EC 2.3.2.27]
- rad23aa (102691005): UV excision repair protein RAD23 homolog A [K10839]
- rad23b (102692531): UV excision repair protein RAD23 homolog B isoform X1 [K10839]
- rad23ab (102693973): UV excision repair protein RAD23 homolog B-like [K10839]
- ero1a (102698891): ERO1-like protein alpha [K10950; EC 1.8.4.-]
- sec61a2 (102682716): protein transport protein Sec61 subunit alpha isoform 2 [K10956]
- sec61a1a (102687346): protein transport protein Sec61 subunit alpha-like 1 [K10956]
- ero1b (102696473): ERO1-like protein beta [K10976; EC 1.8.4.-]
- derl1 (102682446): Derlin-1 [K11519]
- uggt2 (102684879): UDP-glucose:glycoprotein glucosyltransferase [K11718; EC 2.4.1.-]
- uggt1 (102690630): UDP-glucose:glycoprotein glucosyltransferase [K11718; EC 2.4.1.-]
- atxn3 (102693753): ataxin-3 isoform X1 [K11863; EC 3.4.22.-]
- sec62 (102688674): translocation protein SEC62 [K12275]
- rpn1 (102690802): dolichyl-diphosphooligosaccharide---protein glycosyltransferase subunit 1 (ribophorin I) [K12666]
- dad1 (102690720): dolichyl-diphosphooligosaccharide---protein glycosyltransferase subunit DAD1/OST2 [K12668]
- ddost (102687315): dolichyl-diphosphooligosaccharide---protein glycosyltransferase subunit DDOST/WBP1 [K12670]
- ssr1 (102692956): translocon-associated protein subunit alpha [K13249]
- 102696345: translocon-associated protein subunit alpha-like isoform X1 [K13249]
- ssr2 (102689640): translocon-associated protein subunit beta [K13250]
- ssr3 (102693712): translocon-associated protein subunit gamma [K13251]
- 102686545: transitional endoplasmic reticulum ATPase-like isoform X1 [K13525]
- vcp (102691262): transitional endoplasmic reticulum ATPase [K13525]
- yod1 (102693541): ubiquitin thioesterase OTU1 [K13719; EC 3.1.2.-]
- txndc5 (102694556): thioredoxin domain-containing protein 5 [K13984; EC 5.3.4.1]
- derl2 (102691111): Derlin-2/3 [K13989]
- derl3 (102691508): Derlin-2/3 [K13989]
- ckap4 (102688309): cytoskeleton-associated protein 4 [K13999]
- rrbp1 (102683881): ribosome-binding protein 1 [K14000]
- sil1 (102683658): nucleotide exchange factor SIL1 [K14001]
- preb (102684107): prolactin regulatory element-binding protein isoform X1 [K14003]
- sec13 (102684001): protein SEC13 homolog [K14004]
- sec31a (102693340): protein transport protein Sec31A [K14005]
- sec31b (102696315): protein transport protein Sec31B [K14005]
- sec23a (102682512): protein transport protein Sec23A [K14006]
- sec23b (102690352): protein transport protein Sec23B [K14006]
- sec24c (102682907): protein transport protein Sec24C isoform X5 [K14007]
- 102686392: protein transport protein Sec24C-like isoform X1 [K14007]
- sec24d (102688032): protein transport protein Sec24D [K14007]
- sec24a (102690195): protein transport protein Sec24A isoform X1 [K14007]
- sec24b (102691333): protein transport protein Sec24B-like isoform X1 [K14007]
- erlec1 (102686779): endoplasmic reticulum lectin 1 [K14008]
- bcap31 (102694586): B-cell receptor-associated protein 31 [K14009]
- 102682257: translocating chain-associated membrane protein 1 [K14010]
- tram1 (102688588): translocating chain-associated membrane protein 1 [K14010]
- ubxn6 (102690840): UBX domain-containing protein 6 [K14011]
- nsfl1c (102690704): NSFL1 cofactor p47 [K14012]
- nploc4 (102692221): nuclear protein localization protein 4 [K14015]
- ufd1l (102690155): ubiquitin fusion degradation protein 1 [K14016]
- plaa (102689315): phospholipase A-2-activating protein [K14018]
- wfs1b (102693007): wolfamin [K14020]
- bak1 (102683790): bcl-2 homologous antagonist/killer [K14021]
- sel1l (102698688): SEL1 protein [K14026]
- sel1l2 (107079368): SEL1 protein [K14026]
- herpud1 (102690771): homocysteine-responsive endoplasmic reticulum-resident ubiquitin-like domain member 1 protein [K14027]
- tusc3 (102695195): dolichyl-diphosphooligosaccharide---protein glycosyltransferase subunit MAGT1/TUSC3 [K19478]
- magt1 (102696772): dolichyl-diphosphooligosaccharide---protein glycosyltransferase subunit MAGT1/TUSC3 [K19478]
- man1b1b (102690638): endoplasmic reticulum mannosyl-oligosaccharide 1,2-alpha-mannosidase [K23741; EC 3.2.1.209]
- ubxn4 (102687650): UBX domain-containing protein 1/4 [K24348]
- ubxn2a (102687404): UBX domain-containing protein 2A [K24349]
- ubxn8 (102693935): UBX domain-containing protein 8 [K24351]
- ostc (102687625): oligosaccharyltransferase complex subunit OSTC [K26501]
- krtcap2 (102685571): dolichyl-diphosphooligosaccharide--protein glycosyltransferase subunit KCP2 [K28202]
